# Cobalamin transport and metabolism - Aurantimicrobium minutum
KEGG pathway amin04980
Organism: Aurantimicrobium minutum (Prokaryotes > Bacteria > Actinomycetota > Aurantimicrobium)
The steps and any description are KEGG's general ones. This genome's genes are matched to them by orthology.
Only part of this genome's gene assignments is listed here.
Class: Organismal Systems > Digestive system

[Genes]
- AUMI_112910: methylenetetrahydrofolate--tRNA-(uracil-5-)-methyltransferase TrmFO [K00548; EC 2.1.1.13]
